A KEGG organism pathway
Organism: Natronosalvus rutilus (Prokaryotes > Archaea > Methanobacteriota > Natronosalvus)
Genes are placed on KEGG's reference pathway by orthology. The organism may not use every step.

Interactions and regulation (reference wiring, genes placed by orthology)
  Key: -> activation, -| inhibition, => induced expression, =| repressed expression, --- binding, -+- dissociation, ..> indirect effect, -/- lost interaction, ... state change.
  Orthophosphate is linked to the complex of pstB + pstA + pstC + NGM29_12680 [pstS] group (NGM29_12680 [pstS], NGM29_12700 [pstS], NGM29_20175 [pstS], NGM29_20220 [pstS]) (relation type not given)
  Tungstate is linked to the complex of NGM29_15205 [tupC] + NGM29_15200 [tupB] + NGM29_15195 [tupA] (relation type not given)
  Orthophosphoric monoester is linked to the complex of phnC + phnE + NGM29_17860 [phnD] (relation type not given)
  Thiamine is linked to the complex of NGM29_00975 [thiQ] + NGM29_00970 [thiP] + NGM29_00960 [thiB]/NGM29_03105 [thiB] (relation type not given)
  Fe3+ is linked to the complex of NGM29_15335 [afuC] + NGM29_00425 [afuB] + NGM29_00455 [afuA] (relation type not given)
  Maltose/Maltodextrin is linked to ugpC group (ugpC, NGM29_11235 [msmX], NGM29_15270 [msmX], NGM29_17635 [msmX]) (relation type not given)
  Galactose oligosaccharide/Cyclomaltodextrin/Maltodextrin is linked to the complex of ugpC group + NGM29_17615 [ganQ] + NGM29_17620 [ganP] + NGM29_17625 [cycB] (relation type not given)
  L-Valine/L-Leucine/L-Isoleucine is linked to the complex of NGM29_01615 [livF] group (NGM29_01615 [livF], NGM29_09090 [livF], NGM29_09425 [livF], NGM29_14245 [livF], NGM29_19895 [livF]) + NGM29_01620 [livG] group (NGM29_01620 [livG], NGM29_09085 [livG], NGM29_09430 [livG], NGM29_14240 [livG], NGM29_19900 [livG]) + NGM29_01625 [livM] group (NGM29_01625 [livM], NGM29_09415 [livM], NGM29_14235 [livM], NGM29_19905 [livM]) + NGM29_01630 [livH] group (NGM29_01630 [livH], NGM29_09080 [livH], NGM29_09420 [livH], NGM29_14230 [livH], NGM29_19910 [livH]) + NGM29_01635 [livK] group (NGM29_01635 [livK], NGM29_09075 [livK], NGM29_09435 [livK], NGM29_14250 [livK], NGM29_19870 [livK]) (relation type not given)
  Melibiose/Raffinose/Isomaltotriose is linked to ugpC group (relation type not given)
  Mannitol/D-Sorbitol is linked to ugpC group (relation type not given)
  Sucrose/Maltose/alpha,alpha-Trehalose is linked to ugpC group (relation type not given)
  Oligopeptide is linked to NGM29_18060 [oppD] (relation type not given)
  Dipeptide/Heme/5-Aminolevulinate is linked to NGM29_18620 [dppA] (relation type not given)
  alpha,alpha-Trehalose/Maltose is linked to the complex of NGM29_11240 [thuG]/NGM29_12800 [thuG]/NGM29_15275 [thuG] + NGM29_11245 [thuF]/NGM29_12805 [thuF]/NGM29_15280 [thuF] + NGM29_11250 [thuE]/NGM29_12810 [thuE]/NGM29_15285 [thuE] (relation type not given)
  Cellobiose is linked to ugpC group (relation type not given)
  alpha-1,5-L-Arabinobiose/alpha-1,5-L-Arabinotriose/alpha-1,5-L-Arabinotetraose is linked to ugpC group (relation type not given)
  Chitobiose is linked to ugpC group (relation type not given)
  D-Glucose/D-Mannose is linked to the complex of ugpC group + NGM29_17765 [gtsC] + NGM29_17770 [gtsB] + NGM29_17775 [gtsA] (relation type not given)
  Adenosine/Inosine/Uridine is linked to the complex of NGM29_02750 [bmpA]/NGM29_02220 [bmpA] + NGM29_02235 [nupC]/NGM29_02735 [nupC] + NGM29_02745 [nupA]/NGM29_02225 [nupA] + NGM29_02230 [nupB]/NGM29_02740 [nupB] (relation type not given)
  Zinc cation is linked to the complex of NGM29_06795 [znuC]/NGM29_16715 [znuC] + NGM29_06800 [znuB]/NGM29_16720 [znuB] + NGM29_06790 [znuA]/NGM29_16710 [znuA] (relation type not given)
  Biotin is linked to the complex of NGM29_07450 [bioN] + NGM29_07445 [bioM] + NGM29_07440 [bioY] (relation type not given)
  Biotin is linked to NGM29_07440 [bioY] (relation type not given)
  sn-Glycerol 3-phosphate is linked to the complex of NGM29_02650 [ugpC] + NGM29_02645 [ugpE] + NGM29_02640 [ugpA] + NGM29_02635 [ugpB] (relation type not given)

Genes
  NGM29_15195: substrate-binding domain-containing protein [K05772]
  NGM29_15200: ABC transporter permease [K05773]
  NGM29_15205: phosphate ABC transporter ATP-binding protein [K06857; EC 7.3.2.6]
  NGM29_00455: substrate-binding domain-containing protein [K02012]
  NGM29_00425: iron ABC transporter permease [K02011]
  NGM29_15335: ABC transporter ATP-binding protein [K02010; EC 7.2.2.7]
  NGM29_00960: extracellular solute-binding protein [K02064]
  NGM29_03105: ABC transporter substrate-binding protein [K02064]
  NGM29_00970: iron ABC transporter permease [K02063]
  NGM29_00975: ABC transporter ATP-binding protein [K02062; EC 7.6.2.15]
  NGM29_11235: ABC transporter ATP-binding protein [K10112; EC 7.5.2.-]
  ugpC (NGM29_12835): sn-glycerol-3-phosphate ABC transporter ATP-binding protein UgpC [K10112; EC 7.5.2.-]
  NGM29_15270: ABC transporter ATP-binding protein [K10112; EC 7.5.2.-]
  NGM29_17635: ABC transporter ATP-binding protein [K10112; EC 7.5.2.-]
  ugpC (NGM29_17760): sn-glycerol-3-phosphate ABC transporter ATP-binding protein UgpC [K10112; EC 7.5.2.-]
  NGM29_17625: extracellular solute-binding protein [K15770]
  NGM29_17620: sugar ABC transporter permease [K15771]
  NGM29_17615: ABC transporter permease subunit [K15772]
  NGM29_11250: extracellular solute-binding protein [K10236]
  NGM29_12810: ABC transporter substrate-binding protein [K10236]
  NGM29_15285: extracellular solute-binding protein [K10236]
  NGM29_11245: sugar ABC transporter permease [K10237]
  NGM29_12805: sugar ABC transporter permease [K10237]
  NGM29_15280: sugar ABC transporter permease [K10237]
  NGM29_11240: carbohydrate ABC transporter permease [K10238]
  NGM29_12800: carbohydrate ABC transporter permease [K10238]
  NGM29_15275: carbohydrate ABC transporter permease [K10238]
  NGM29_02750: BMP family ABC transporter substrate-binding protein [K07335]
  NGM29_02220: BMP family protein [K07335]
  NGM29_02230: ABC transporter permease [K23535]
  NGM29_02740: ABC transporter permease [K23535]
  NGM29_02235: ABC transporter permease [K23536]
  NGM29_02735: ABC transporter permease [K23536]
  NGM29_02745: ABC transporter ATP-binding protein [K23537]
  NGM29_02225: ABC transporter ATP-binding protein [K23537]
  NGM29_17775: ABC transporter substrate-binding protein [K17315]
  NGM29_17770: sugar ABC transporter permease [K17316]
  NGM29_17765: carbohydrate ABC transporter permease [K17317]
  NGM29_02635: ABC transporter substrate-binding protein [K05813]
  NGM29_02640: sugar ABC transporter permease [K05814]
  NGM29_02645: carbohydrate ABC transporter permease [K05815]
  NGM29_02650: ABC transporter ATP-binding protein [K05816; EC 7.6.2.10]
  NGM29_12680: PstS family phosphate ABC transporter substrate-binding protein [K02040]
  NGM29_12700: PstS family phosphate ABC transporter substrate-binding protein [K02040]
  NGM29_20175: PstS family phosphate ABC transporter substrate-binding protein [K02040]
  NGM29_20220: PstS family phosphate ABC transporter substrate-binding protein [K02040]
  pstC (NGM29_12685): phosphate ABC transporter permease subunit PstC [K02037]
  pstC (NGM29_12705): phosphate ABC transporter permease subunit PstC [K02037]
  pstC (NGM29_20170): phosphate ABC transporter permease subunit PstC [K02037]
  pstC (NGM29_20215): phosphate ABC transporter permease subunit PstC [K02037]
  pstA (NGM29_12690): phosphate ABC transporter permease PstA [K02038]
  pstA (NGM29_12710): phosphate ABC transporter permease PstA [K02038]
  pstA (NGM29_20165): phosphate ABC transporter permease PstA [K02038]
  pstA (NGM29_20210): phosphate ABC transporter permease PstA [K02038]
  pstB (NGM29_08140): phosphate ABC transporter ATP-binding protein PstB [K02036; EC 7.3.2.1]
  pstB (NGM29_12715): phosphate ABC transporter ATP-binding protein PstB [K02036; EC 7.3.2.1]
  pstB (NGM29_20160): phosphate ABC transporter ATP-binding protein PstB [K02036; EC 7.3.2.1]
  pstB (NGM29_20205): phosphate ABC transporter ATP-binding protein PstB [K02036; EC 7.3.2.1]
  NGM29_17860: substrate-binding domain-containing protein [K02044]
  phnE (NGM29_17870): phosphonate ABC transporter, permease protein PhnE [K02042]
  phnC (NGM29_17865): phosphonate ABC transporter ATP-binding protein [K02041; EC 7.3.2.2]
  NGM29_01635: ABC transporter substrate-binding protein [K01999]
  NGM29_09075: ABC transporter substrate-binding protein [K01999]
  NGM29_09435: ABC transporter substrate-binding protein [K01999]
  NGM29_14250: ABC transporter substrate-binding protein [K01999]
  NGM29_19870: ABC transporter substrate-binding protein [K01999]
  NGM29_01630: branched-chain amino acid ABC transporter permease [K01997]
  NGM29_09080: ABC transporter permease [K01997]
  NGM29_09420: branched-chain amino acid ABC transporter permease [K01997]
  NGM29_14230: branched-chain amino acid ABC transporter permease [K01997]
  NGM29_19910: branched-chain amino acid ABC transporter permease [K01997]
  NGM29_01625: branched-chain amino acid ABC transporter permease [K01998]
  NGM29_09415: branched-chain amino acid ABC transporter permease [K01998]
  NGM29_14235: branched-chain amino acid ABC transporter permease [K01998]
  NGM29_19905: branched-chain amino acid ABC transporter permease [K01998]
  NGM29_01620: ABC transporter ATP-binding protein [K01995]
  NGM29_09085: ABC transporter ATP-binding protein [K01995]
  NGM29_09430: ABC transporter ATP-binding protein [K01995]
  NGM29_14240: ABC transporter ATP-binding protein [K01995]
  NGM29_19900: ABC transporter ATP-binding protein [K01995]
  NGM29_01615: ABC transporter ATP-binding protein [K01996]
  NGM29_09090: ABC transporter ATP-binding protein [K01996]
  NGM29_09425: ABC transporter ATP-binding protein [K01996]
  NGM29_14245: ABC transporter ATP-binding protein [K01996]
  NGM29_19895: ABC transporter ATP-binding protein [K01996]
  NGM29_18060: ABC transporter ATP-binding protein [K15583]
  NGM29_18620: ABC transporter substrate-binding protein [K12368]
  NGM29_06790: metal ABC transporter substrate-binding protein [K09815]
  NGM29_16710: metal ABC transporter substrate-binding protein [K09815]
  NGM29_06800: metal ABC transporter permease [K09816]
  NGM29_16720: metal ABC transporter permease [K09816]
  NGM29_06795: metal ABC transporter ATP-binding protein [K09817; EC 7.2.2.20]
  NGM29_16715: metal ABC transporter ATP-binding protein [K09817; EC 7.2.2.20]
  NGM29_07440: biotin transporter BioY [K03523]
  NGM29_07450: energy-coupling factor transporter transmembrane protein EcfT [K16783]
  NGM29_07445: energy-coupling factor ABC transporter ATP-binding protein [K16784; EC 7.6.2.-]

The pathway described above: ABC transporters - Natronosalvus rutilus
KEGG pathway sawl02010
Class: Environmental Information Processing > Membrane transport
